Protoheme biosynthesis in Tolypothrix bouteillei VB521301

Class: Porphyrin-containing compound metabolism. Proteins placed by automatic annotation (unreviewed entries).

Sub-pathway: protoheme from protoporphyrin-IX
Step 1 of 1: protoporphyrin ferrochelatase (EC 4.98.1.1); coproporphyrin ferrochelatase (EC 4.99.1.9). Genes: hemH (DA73_0400034060, A0A0C1QRD6)
  heme b + 2 H(+) = protoporphyrin IX + Fe(2+) [RHEA:22584]
  Fe-coproporphyrin III + 2 H(+) = coproporphyrin III + Fe(2+) [RHEA:49572]

Not placed at a step:
Member: coproporphyrin ferrochelatase (EC 4.99.1.9). Genes: DA73_0400002500 (A0A0C1QVZ0)
  Fe-coproporphyrin III + 2 H(+) = coproporphyrin III + Fe(2+) [RHEA:49572]
